Organism: Solanum tuberosum
Source: MapMan bin assignment (PLAZA 5.0)

Genes assigned to this bin (2):
- LOC102589980 (serine/threonine-protein kinase STN7, chloroplastic)
- LOC102590921 (serine/threonine-protein kinase STN8, chloroplastic)

MapMan bin: Protein modification > phosphorylation > CMGC protein kinase superfamily > protein kinase (STN)
Identifier: 18.4.3.8
Parent bin: Protein modification > phosphorylation > CMGC protein kinase superfamily
